Pyruvate metabolism in Olsenella timonensis
Subsystem of 1805478.3 (emmamglass/ProbioticsAndWomensHealth), a genome-scale metabolic model of Olsenella timonensis. It holds 10 reactions and 14 genes.
The model file names no subsystems; reactions are grouped by the subsystem or pathway that their identifiers have in BiGG, VMH, KEGG or MetaCyc, so a group may be only a fragment of its pathway.
Gene identifiers with a prefix, such as lte:JMUB4039_1643, appear to be sequence matches in KEGG and can belong to other species.

1. Glyoxalase Ii, EC 3.1.2.6
   (R)-S-Lactoylglutathione + H2O ⇌ GSH + D-Lactate + H+  (cytosol)
   Genes: lte:JMUB4039_1643 or ols:Olsu_0737 or naj:B1756_00675

2. D-Lactate Dehydrogenase, EC 1.1.1.28
   NAD + D-Lactate ⇌ NADH + Pyruvate + H+  (cytosol)
   Genes: ols:Olsu_0550 or cac:CA_C2691

3. 'malic' enzyme, EC 1.1.1.38, 1.1.1.39
   L-Malate + NAD ⇌ Pyruvate + NADH + CO2  (cytosol)
   Genes: bhan:CGC63_06815

4. NTP:pyruvate O2-phosphotransferase, EC 2.7.1.40
   NTP + Pyruvate ⇌ NDP + Phosphoenolpyruvate + H+  (cytosol)
   Genes: apv:Apar_1040

5. Phosphoenolpyruvate Carboxylase, EC 4.1.1.31
   H2O + CO2 + Phosphoenolpyruvate ⇌ Phosphate + Oxaloacetate + H+  (cytosol)
   Genes: ols:Olsu_1361

6. Ppdk, EC 2.7.9.1
   ATP + Phosphate + Pyruvate → PPi + AMP + Phosphoenolpyruvate + 2 H+  (cytosol)
   Genes: apv:Apar_0696

7. Pyruvate Formate Lyase, EC 2.3.1.54
   CoA + Pyruvate ⇌ Acetyl-CoA + Formate  (cytosol)
   Genes: apv:Apar_0656 or apv:Apar_0655

8. Acetyl-CoA:propanoate CoA-transferase, EC 2.8.3.1
   Acetyl-CoA + Propionate ⇌ Acetate + Propionyl-CoA  (cytosol)
   Genes: lacy:A4V08_16640

9. Pyruvate:oxygen 2-oxidoreductase (phosphorylating), EC 1.2.3.3
   O2 + Phosphate + Pyruvate + H+ → H2O2 + Acetylphosphate + CO2  (cytosol)
   Genes: vbs:EGM51_17555

10. Acylphosphatase, EC 3.6.1.7
   H2O + Acetylphosphate → Phosphate + Acetate + H+  (cytosol)
   Genes: ols:Olsu_0569

Genes: lte:JMUB4039_1643, ols:Olsu_0737, naj:B1756_00675, bhan:CGC63_06815, apv:Apar_1040, apv:Apar_0696, ols:Olsu_0550, cac:CA_C2691, ols:Olsu_0569, apv:Apar_0656, apv:Apar_0655, vbs:EGM51_17555, ols:Olsu_1361, lacy:A4V08_16640